Organism: Spirodela polyrhiza
Source: MapMan bin assignment (MapMan store resource 545)

Genes assigned to this bin (1):
- spipo12g0014800

MapMan bin: RNA processing > organelle machinery > RNA modification > C-to-U RNA editing > PPR-type RNA editing factor activities > RNA editing factor (MEF13)
Identifier: 16.6.2.2.4.11
Parent bin: RNA processing > organelle machinery > RNA modification > C-to-U RNA editing > PPR-type RNA editing factor activities
